Cellular respiration > oxidative phosphorylation > alternative NAD(P)H dehydrogenase activities > type-II NAD(P)H dehydrogenase activities > NDC-type NAD(P)H dehydrogenase
Galdieria sulphuraria, MapMan bin assignment (Mercator4 X4, Ensembl Plants 39)

Identifier: 2.4.2.1.3
Parent bin: Cellular respiration > oxidative phosphorylation > alternative NAD(P)H dehydrogenase activities > type-II NAD(P)H dehydrogenase activities

Genes assigned to this bin (1):
- Gasu_20690 (NADH dehydrogenase)
